Pathway: Other glycan degradation - Jejuibacter calystegiae
KEGG pathway izh00511
Organism: Jejuibacter calystegiae (Prokaryotes > Bacteria > Enterobacteria > Jejuibacter)
Projected from a reference pathway through KEGG orthologs, so not all of it need apply to this organism.
Class: Metabolism > Glycan biosynthesis and metabolism

Genes:
  FEM41_17480: beta-galactosidase [K01190; EC 3.2.1.23]
  FEM41_02620: beta-N-acetylhexosaminidase [K12373; EC 3.2.1.52]
  FEM41_23675: hypothetical protein [K12373; EC 3.2.1.52]
